# Riboflavin metabolism - Falsirhodobacter algicola
KEGG pathway fap00740
Organism: Falsirhodobacter algicola (Prokaryotes > Bacteria > Alphaproteobacteria > Falsirhodobacter)
The steps and any description are KEGG's general ones. This genome's genes are matched to them by orthology.
Only part of this genome's gene assignments is listed here.
Class: Metabolism > Metabolism of cofactors and vitamins

## Riboflavin biosynthesis, plants and bacteria, GTP => riboflavin/FMN/FAD (module M00125, partly present)
Step 1: GTP => 2,5-Diamino-6-(5-phospho-D-ribosylamino)pyrimidin-4(3H)-one. GTP + 4 H2O <=> Formate + 2,5-Diamino-6-(5-phospho-D-ribosylamino)pyrimidin-4(3H)-one + 2 Orthophosphate (R00425, EC 3.5.4.25). Catalysed by GTP cyclohydrolase II: ribA (GR316_09560); 3,4-dihydroxy 2-butanone 4-phosphate synthase / GTP cyclohydrolase II: ribB (GR316_00880).
Step 2: 2,5-Diamino-6-(5-phospho-D-ribosylamino)pyrimidin-4(3H)-one => 5-Amino-6-(5'-phosphoribosylamino)uracil. 2,5-Diamino-6-(5-phospho-D-ribosylamino)pyrimidin-4(3H)-one + H2O <=> 5-Amino-6-(5'-phosphoribosylamino)uracil + Ammonia (R03459, EC 3.5.4.26). Catalysed by diaminohydroxyphosphoribosylaminopyrimidine deaminase / 5-amino-6-(5-phosphoribosylamino)uracil reductase: ribD (GR316_03845).
Step 3: 5-Amino-6-(5'-phosphoribosylamino)uracil => 5-Amino-6-(5'-phospho-D-ribitylamino)uracil. 5-Amino-6-(5'-phospho-D-ribitylamino)uracil + NADP+ <=> 5-Amino-6-(5'-phosphoribosylamino)uracil + NADPH + H+ (R03458, EC 1.1.1.193). Catalysed by diaminohydroxyphosphoribosylaminopyrimidine deaminase / 5-amino-6-(5-phosphoribosylamino)uracil reductase: ribD.
Step 4: 5-Amino-6-(5'-phospho-D-ribitylamino)uracil => 5-Amino-6-(1-D-ribitylamino)uracil. Reaction R07280.
Step 5: New starting compound: D-Ribulose 5-phosphate => L-3,4-Dihydroxybutan-2-one 4-phosphate. D-Ribulose 5-phosphate <=> L-3,4-Dihydroxybutan-2-one 4-phosphate + Formate (R07281, EC 4.1.99.12). Catalysed by 3,4-dihydroxy 2-butanone 4-phosphate synthase / GTP cyclohydrolase II: ribB.
Step 6: 5-Amino-6-(1-D-ribitylamino)uracil + L-3,4-Dihydroxybutan-2-one 4-phosphate => 6,7-Dimethyl-8-(D-ribityl)lumazine. 5-Amino-6-(1-D-ribitylamino)uracil + L-3,4-Dihydroxybutan-2-one 4-phosphate <=> 6,7-Dimethyl-8-(D-ribityl)lumazine + 2 H2O + Orthophosphate (R04457, EC 2.5.1.78). Catalysed by 6,7-dimethyl-8-ribityllumazine synthase: GR316_00885.
Step 7: 6,7-Dimethyl-8-(D-ribityl)lumazine => Riboflavin. 2 6,7-Dimethyl-8-(D-ribityl)lumazine <=> Riboflavin + 5-Amino-6-(1-D-ribitylamino)uracil (R00066, EC 2.5.1.9). Catalysed by riboflavin synthase: GR316_00870.
Step 8: Riboflavin => FMN. ATP + Riboflavin <=> ADP + FMN (R00549, EC 2.7.1.26). Catalysed by riboflavin kinase / FMN adenylyltransferase: GR316_05535.
Step 9: FMN => FAD. ATP + FMN <=> Diphosphate + FAD (R00161, EC 2.7.7.2). Catalysed by riboflavin kinase / FMN adenylyltransferase: GR316_05535.

## Further reactions
FMN => Reduced FMN. Reduced FMN + NAD+ <=> FMN + NADH + H+ (R05705, EC 1.5.1.36). Catalysed by flavin-dependent trigonelline monooxygenase, reductase component: GR316_12530.
FAD => FADH2. FADH2 + NAD+ <=> FAD + NADH + H+ (R09748, EC 1.5.1.36). Catalysed by flavin-dependent trigonelline monooxygenase, reductase component: GR316_12530.
Prenol => Dimethylallyl phosphate. Prenol + ATP <=> Dimethylallyl phosphate + ADP (R12897, EC 2.7.1.-). Catalysed by hydroxyethylthiazole kinase: thiM (GR316_11540).
